# Lipid metabolism > lipid degradation > phospholipase activities > phospholipase D activities > phospholipase D (PLD-zeta)

Organism: Zostera marina
Source: MapMan bin assignment (PLAZA 5.0)

Genes assigned to this bin (2):
- Zosma02g23610
- Zosma03g18670

Identifier: 5.7.2.4.5
Parent bin: Lipid metabolism > lipid degradation > phospholipase activities > phospholipase D activities
